Protein homeostasis > ubiquitin-proteasome system > 26S proteasome > 19S regulatory particle > ATPase components
Medicago truncatula, MapMan bin assignment (PLAZA 5.0)

Identifier: 19.2.5.2.1
Parent bin: Protein homeostasis > ubiquitin-proteasome system > 26S proteasome > 19S regulatory particle
Child terms with annotated genes: Protein homeostasis > ubiquitin-proteasome system > 26S proteasome > 19S regulatory particle > ATPase components > regulatory component RPT1 (2); Protein homeostasis > ubiquitin-proteasome system > 26S proteasome > 19S regulatory particle > ATPase components > regulatory component RPT2 (2); Protein homeostasis > ubiquitin-proteasome system > 26S proteasome > 19S regulatory particle > ATPase components > regulatory component RPT3 (1); Protein homeostasis > ubiquitin-proteasome system > 26S proteasome > 19S regulatory particle > ATPase components > regulatory component RPT4 (2); Protein homeostasis > ubiquitin-proteasome system > 26S proteasome > 19S regulatory particle > ATPase components > regulatory component RPT5 (2); Protein homeostasis > ubiquitin-proteasome system > 26S proteasome > 19S regulatory particle > ATPase components > regulatory component RPT6 (1)

Protein homeostasis > ubiquitin-proteasome system > 26S proteasome > 19S regulatory particle > ATPase components > regulatory component RPT1 (2):
- Medtr8g023550
- Medtr1g095660

Protein homeostasis > ubiquitin-proteasome system > 26S proteasome > 19S regulatory particle > ATPase components > regulatory component RPT2 (2):
- Medtr7g099640
- Medtr1g069105

Protein homeostasis > ubiquitin-proteasome system > 26S proteasome > 19S regulatory particle > ATPase components > regulatory component RPT3 (1):
- Medtr3g062510

Protein homeostasis > ubiquitin-proteasome system > 26S proteasome > 19S regulatory particle > ATPase components > regulatory component RPT4 (2):
Medtr3g112260, Medtr3g117230

Protein homeostasis > ubiquitin-proteasome system > 26S proteasome > 19S regulatory particle > ATPase components > regulatory component RPT5 (2):
Medtr1g083330, Medtr4g033235

Protein homeostasis > ubiquitin-proteasome system > 26S proteasome > 19S regulatory particle > ATPase components > regulatory component RPT6 (1):
- Medtr4g094270
